One subsystem of EMBL GEMs Lysobacter dokdonensis DS 58, a genome-scale metabolic model of Lysobacter dokdonensis DS 58: 6 reactions and 3 genes.
The model file names no subsystems; reactions are grouped by the subsystem or pathway that their identifiers have in BiGG, VMH, KEGG or MetaCyc, so a group may be only a fragment of its pathway.

1. Acetyl CoA C acyltransferase  decanoyl CoA, EC 2.3.1.16
   Acetyl-CoA + Decanoyl CoA ⇌ 3-Oxododecanoyl-CoA + Coenzyme A  (cytosol)
   Genes: WP_036168862.1

2. Acetyl CoA C acyltransferase  dodecanoyl CoA
   Acetyl-CoA + Dodecanoyl CoA n C120CoA ⇌ 3-Oxotetradecanoyl-CoA + Coenzyme A  (cytosol)
   Genes: WP_036168862.1

3. Acyl CoA dehydrogenase  2 methylbutnoyl CoA, EC 1.3.99.2
   O2 + 2 2-Methylbutanoyl-CoA → 2 H2O + 2 Trans-2-Methylbut-2-enoyl-CoA  (cytosol)
   Genes: WP_036164504.1

4. Acyl CoA dehydrogenase  decanoyl CoA, EC 1.1.1, 1.3.99.3
   Nicotinamide adenine dinucleotide + Decanoyl CoA ⇌ Trans-Dec-2-enoyl-CoA + H+ + Nicotinamide adenine dinucleotide - reduced  (cytosol)
   Genes: WP_036164504.1

5. Acyl CoA dehydrogenase  dodecanoyl CoA
   Nicotinamide adenine dinucleotide + Dodecanoyl CoA n C120CoA ⇌ H+ + Nicotinamide adenine dinucleotide - reduced + Trans Dodec 2 enoyl CoA  (cytosol)
   Genes: WP_036164504.1

6. 3 hydroxyacyl CoA dehydrogenase
   Nicotinamide adenine dinucleotide + 3-Hydroxy-2-methylpropanoate → H+ + Nicotinamide adenine dinucleotide - reduced + S Methylmalonate semialdehyde  (cytosol)
   Genes: WP_036168864.1

Subsystem: Lipids